L-lysine biosynthesis via DAP pathway in Salinibacillus kushneri

Class: Amino-acid biosynthesis. Proteins placed by automatic annotation (unreviewed entries).

Sub-pathway: (S)-tetrahydrodipicolinate from L-aspartate
Step 1 of 4: aspartate kinase (EC 2.7.2.4). Genes: SAMN05421676_104297 (A0A1I0E4M9), SAMN05421676_10633 (A0A1I0FPL9)
  L-aspartate + ATP = 4-phospho-L-aspartate + ADP [RHEA:23776]
Step 2 of 4: aspartate-semialdehyde dehydrogenase (EC 1.2.1.11). Genes: asd (SAMN05421676_104298, A0A1I0E4T3)
  L-aspartate 4-semialdehyde + phosphate + NADP(+) = 4-phospho-L-aspartate + NADPH + H(+) [RHEA:24284]
Step 3 of 4: 4-hydroxy-tetrahydrodipicolinate synthase (EC 4.3.3.7). Genes: dapA (SAMN05421676_104296, A0A1I0E4V9), dapA (SAMN05421676_11325, A0A1I0IPH0)
  L-aspartate 4-semialdehyde + pyruvate = (2S,4S)-4-hydroxy-2,3,4,5-tetrahydrodipicolinate + H2O + H(+) [RHEA:34171]
Step 4 of 4: 4-hydroxy-tetrahydrodipicolinate reductase (EC 1.17.1.8). Genes: dapB (SAMN05421676_110112, A0A1I0I4B3)
  (S)-2,3,4,5-tetrahydrodipicolinate + NAD(+) + H2O = (2S,4S)-4-hydroxy-2,3,4,5-tetrahydrodipicolinate + NADH + H(+) [RHEA:35323]
  (S)-2,3,4,5-tetrahydrodipicolinate + NADP(+) + H2O = (2S,4S)-4-hydroxy-2,3,4,5-tetrahydrodipicolinate + NADPH + H(+) [RHEA:35331]

Sub-pathway: LL-2,6-diaminopimelate from (S)-tetrahydrodipicolinate (acetylase route)
Step 1 of 3: tetrahydrodipicolinate N-acetyltransferase (EC 2.3.1.89). Genes: dapH (SAMN05421676_11127, A0A1I0I8I4)
  (S)-2,3,4,5-tetrahydrodipicolinate + acetyl-CoA + H2O = L-2-acetamido-6-oxoheptanedioate + CoA [RHEA:13085]
Step 3 of 3: N-acetyldiaminopimelate deacetylase (EC 3.5.1.47). Genes: SAMN05421676_11126 (A0A1I0I7Z6)
  N-acetyl-(2S,6S)-2,6-diaminopimelate + H2O = (2S,6S)-2,6-diaminopimelate + acetate [RHEA:20405]

Sub-pathway: LL-2,6-diaminopimelate from (S)-tetrahydrodipicolinate (succinylase route)
Step 3 of 3: succinyl-diaminopimelate desuccinylase (EC 3.5.1.18). Genes: SAMN05421676_101463 (A0A1H9ZCA4)
  N-succinyl-(2S,6S)-2,6-diaminopimelate + H2O = (2S,6S)-2,6-diaminopimelate + succinate [RHEA:22608]

Sub-pathway: DL-2,6-diaminopimelate from LL-2,6-diaminopimelate
Step 1 of 1: diaminopimelate epimerase (EC 5.1.1.7). Genes: dapF (SAMN05421676_10162, A0A1H9Y988)
  (2S,6S)-2,6-diaminopimelate = meso-2,6-diaminopimelate [RHEA:15393]

Sub-pathway: L-lysine from DL-2,6-diaminopimelate
Step 1 of 1: diaminopimelate decarboxylase (EC 4.1.1.20). Genes: lysA (SAMN05421676_11034, A0A1I0HXM0)
  meso-2,6-diaminopimelate + H(+) = L-lysine + CO2 [RHEA:15101]
